Organism: Yersinia canariae. Proteins placed by automatic annotation (unreviewed entries).

Sub-pathway: CoA from (R)-pantothenate
Step 1 of 5: pantothenate kinase (EC 2.7.1.33). Genes: coaA (F0T03_20195, A0A857F6H6)
  (R)-pantothenate + ATP = (R)-4'-phosphopantothenate + ADP + H(+) [RHEA:16373]
Step 3 of 5: phosphopantothenoylcysteine decarboxylase (EC 4.1.1.36); phosphopantothenate--cysteine ligase (CTP) (EC 6.3.2.5). Genes: coaBC (F0T03_00315, A0A857F578)
  N-[(R)-4-phosphopantothenoyl]-L-cysteine + H(+) = (R)-4'-phosphopantetheine + CO2 [RHEA:16793]
  (R)-4'-phosphopantothenate + L-cysteine + CTP = N-[(R)-4-phosphopantothenoyl]-L-cysteine + CMP + diphosphate + H(+) [RHEA:19397]
Step 4 of 5: pantetheine-phosphate adenylyltransferase (EC 2.7.7.3). Genes: coaD (F0T03_00345, A0A857ETI1)
  (R)-4'-phosphopantetheine + ATP + H(+) = 3'-dephospho-CoA + diphosphate [RHEA:19801]
Step 5 of 5: dephospho-CoA kinase (EC 2.7.1.24). Genes: coaE (F0T03_04020, A0A857EY30)
  3'-dephospho-CoA + ATP = ADP + CoA + H(+) [RHEA:18245]

Pathway: coenzyme A biosynthesis (cofactor biosynthesis) in Yersinia canariae.
